(R)-mevalonate biosynthesis in Halarchaeum rubridurum

Class: Metabolic intermediate biosynthesis. Proteins placed by automatic annotation (unreviewed entries).

Sub-pathway: (R)-mevalonate from acetyl-CoA
Step 3 of 3: hydroxymethylglutaryl-CoA reductase (NADPH) (EC 1.1.1.34). Genes: GCM10009017_03350 (A0A830FSY5)
  (R)-mevalonate + 2 NADP(+) + CoA = (3S)-3-hydroxy-3-methylglutaryl-CoA + 2 NADPH + 2 H(+) [RHEA:15989]
